Organism: Candida dubliniensis CD36. Proteins placed by automatic annotation (unreviewed entries).

Other members. Genes: Cd36_71600 (B9WK61)

Pathway: iron-sulfur cluster biosynthesis (cofactor biosynthesis) in Candida dubliniensis CD36.
